One subsystem of EMBL GEMs Thermomonospora curvata DSM 43183, a genome-scale metabolic model of Thermomonospora curvata DSM 43183: 87 reactions and 76 genes.
The model file names no subsystems; reactions are grouped by the subsystem or pathway that their identifiers have in BiGG, VMH, KEGG or MetaCyc, so a group may be only a fragment of its pathway.

reaction | equation | compartment | EC | gene rule | PMID
S-Propane-1,2-diol facilitated transport | (S)-Propane-1,2-diol [extracellular space] <=> (S)-Propane-1,2-diol [cytosol] | several | - | WP_012851582.1 | -
Lacaldehyde reductase (S-propane-1,2-diol forming) | H+ + L-Lactaldehyde + Nicotinamide adenine dinucleotide - reduced <=> (S)-Propane-1,2-diol + Nicotinamide adenine dinucleotide | cytosol | 1.1.1.77 | - | -
2hh24dd hydratase | H2O + 2-Hydroxyhepta-2-4-dienedioate => 2,4-Dihydroxyhept-2-enedioate | cytosol | - | WP_012850915.1 | -
2,4-dihydroxyhept-2-ene-1,7-dioic acid aldolase | 2,4-Dihydroxyhept-2-enedioate => Pyruvate + Succinic semialdehyde | cytosol | 4.1.2.52 | - | -
Methylisocitrate lyase | Methylisocitrate <=> Pyruvate + Succinate | cytosol | 4.1.3.30 | WP_012850794.1 | -
3-oxoacid CoA-transferase (Succinyl-CoA: 3-methylbutanoate) | Succinyl-CoA + 3-Methylbutanoic acid <=> Succinate + Isovaleryl-CoA | cytosol | - | WP_041441036.1 | -
4-methyl-2-oxopentaoate dehydrogenase (ferredoxin) | 4-Methyl-2-oxopentanoate + Coenzyme A + Ferredoxin (oxidized form 4:2) <=> CO2 + H+ + Isovaleryl-CoA + Ferredoxin (reduced form 4:2) | cytosol | - | - | -
Propanoyl-CoA: succinate CoA-transferase | Propanoyl-CoA + Succinate => Propionate (n-C3:0) + Succinyl-CoA | cytosol | 2.8.3.1 | WP_041441036.1 | -
Acetate-CoA ligase (ADP-forming) | ATP + Coenzyme A + Propionate (n-C3:0) => ADP + Phosphate + Propanoyl-CoA | cytosol | 6.2.1.13 | WP_012854327.1 | -
2-methylcitrate synthase | H2O + Oxaloacetate + Propanoyl-CoA => 2-Methylcitrate + Coenzyme A + H+ | cytosol | 2.3.3.5 | - | -
Phosphate acetyltransferase | Phosphate + Propanoyl-CoA => Coenzyme A + Propanoyl phosphate | cytosol | 2.3.1.8 | - | -
Propionate kinase | ADP + Propanoyl phosphate <=> ATP + Propionate (n-C3:0) | cytosol | 2.7.2.15 | WP_012851639.1 | -
Methylmalonyl-CoA mutase | Succinyl-CoA => (S)-Methylmalonyl-CoA | cytosol | - | WP_012851399.1 | -
Methylmalonyl-CoA epimerase | (R)-Methylmalonyl-CoA <=> (S)-Methylmalonyl-CoA | cytosol | 5.1.99.1 | WP_012852216.1 or WP_012854204.1 | -
Methylmalonyl-CoA mutase | Succinyl-CoA => (R)-Methylmalonyl-CoA | cytosol | 5.4.99.2 | WP_012851399.1 or (WP_012852850.1 and WP_012852851.1) | -
3-hydroxycinnamate hydroxylase | 3-hydroxycinnamic acid + H+ + Nicotinamide adenine dinucleotide - reduced + O2 => 2,3-dihydroxicinnamic acid + H2O + Nicotinamide adenine dinucleotide | cytosol | 1.14.13.127 | WP_012851102.1 | -
2,3-dihydroxycinnamate 1,2-dioxygenase | 2,3-dihydroxicinnamic acid + O2 => H+ + 2-hydroxy-6-ketononatrienedioate | cytosol | 1.13.11.16 | - | -
2-hydroxy-6-ketononotrienedioate hydrolase | H2O + 2-hydroxy-6-ketononatrienedioate => Fumarate + H+ + 2-Oxopent-4-enoate | cytosol | 3.7.1.14 | WP_012853842.1 | -
2-oxopent-4-enoate hydratase | H2O + 2-Oxopent-4-enoate => 4-Hydroxy-2-oxopentanoate | cytosol | 4.2.1.80 | WP_012850915.1 or WP_012853794.1 | -
4-hydroxy-2-oxopentanoate aldolase | 4-Hydroxy-2-oxopentanoate => Acetaldehyde + Pyruvate | cytosol | 4.1.3.39 | WP_012853792.1 | -
Aldehyde dehydrogenase (acetaldehyde, NAD) | Acetaldehyde + H2O + Nicotinamide adenine dinucleotide => Acetate + 2 H+ + Nicotinamide adenine dinucleotide - reduced | cytosol | 1.2.1.5 | WP_012850713.1 or WP_012850920.1 or WP_041440841.1 | -
3-(3-hydroxy-phenyl)propionate hydroxylase | 3-(3-hydroxy-phenyl)propionate + H+ + Nicotinamide adenine dinucleotide - reduced + O2 => 3-(2,3-Dihydroxyphenyl)propanoate + H2O + Nicotinamide adenine dinucleotide | cytosol | 1.14.13.127 | WP_012851102.1 | -
2,3-dihydroxypheylpropionate 1,2-dioxygenase | 3-(2,3-Dihydroxyphenyl)propanoate + O2 => H+ + 2-Hydroxy-6-oxonona-2,4-diene-1,9-dioate | cytosol | 1.13.11.16 | - | -
2-hydroxy-6-ketonona-2,4-dienedioic acid hydrolase | H2O + 2-Hydroxy-6-oxonona-2,4-diene-1,9-dioate => H+ + 2-Oxopent-4-enoate + Succinate | cytosol | 3.7.1.14 | WP_012853842.1 | -
5-dehydro-D-gluconate reductase | 5-Dehydro-D-gluconate + H+ + Nicotinamide adenine dinucleotide phosphate - reduced <=> D-Gluconate + Nicotinamide adenine dinucleotide phosphate | cytosol | 1.1.1.69 | WP_012851152.1 | -
Gluconokinase | ATP + D-Gluconate => 6-Phospho-D-gluconate + ADP + H+ | cytosol | 2.7.1.12 | WP_012854191.1 | -
Arbutin 6-phosphate glucohydrolase | Arbutin 6-phosphate + H2O => D-Glucose 6-phosphate + Hydroquinone | cytosol | 3.2.1.86 | WP_012854171.1 | -
Phosphoglucomutase | D-Glucose 1-phosphate <=> D-Glucose 6-phosphate | cytosol | 5.4.2.5 | WP_012852082.1 or WP_012852643.1 or WP_012853672.1 | -
Alpha,alpha-trehalose-phosphate synthase (UDP-forming) | D-Glucose 6-phosphate + UDPglucose => H+ + Alpha,alpha'-Trehalose 6-phosphate + UDP | cytosol | 2.4.1.15 | WP_083789822.1 | -
Trehalose-6-phosphate hydrolase | H2O + Alpha,alpha'-Trehalose 6-phosphate => D-Glucose 6-phosphate + D-Glucose | cytosol | 3.2.1.93 | WP_012853902.1 | -
Trehalose-phosphatase | H2O + Alpha,alpha'-Trehalose 6-phosphate => Phosphate + Trehalose | cytosol | 3.1.3.12 | WP_012851169.1 and WP_012853851.1 | -
Maltose trehalose isomerase | Trehalose <=> Maltose | cytosol | 5.4.99.16 | WP_012853904.1 or WP_083790013.1 | -
Amylomaltase (maltotriose) | Maltose + Maltotriose => D-Glucose + Maltotetraose | cytosol | 2.4.1.25 | WP_012851713.1 | -
Amylomaltase (maltotetraose) | Maltose + Maltotetraose => D-Glucose + Maltopentaose | cytosol | 2.4.1.25 | WP_012851713.1 | -
Amylomaltase (maltopentaose) | Maltose + Maltopentaose => D-Glucose + Maltohexaose | cytosol | 2.4.1.25 | WP_012851713.1 | -
Amylomaltase (maltohexaose) | Maltose + Maltohexaose => D-Glucose + Maltoheptaose | cytosol | 2.4.1.25 | WP_012851713.1 | -
Maltooligosyltrehalose synthase (maltoheptaose) | Maltoheptaose => Maltopentaosyltrehalose | cytosol | - | - | -
Maltooligosyltrehalose trehalohydrolase (maltopentaosyltrehalose) | H2O + Maltopentaosyltrehalose => Maltopentaose + Trehalose | cytosol | - | - | -
Maltooligosyltrehalose synthase (maltopentaose) | Maltopentaose => Maltotriosyltrehalose | cytosol | - | - | -
Maltooligosyltrehalose trehalohydrolase (maltotriosyltrehalose) | H2O + Maltotriosyltrehalose => Maltotriose + Trehalose | cytosol | - | - | -
N-acetylmuramate 6-phosphate hydrolase | N-acetylmuramate 6-phosphate + H2O => N-Acetyl-D-glucosamine 6-phosphate + D-Lactate | cytosol | 4.2.1.126 | WP_012854334.1 | -
N-acetylglucosamine-6-phosphate deacetylase | N-Acetyl-D-glucosamine 6-phosphate + H2O => Acetate + D-Glucosamine 6-phosphate | cytosol | 3.5.1.25 | WP_012854344.1 | -
Alcohol dehydrogenase (methanol) | Methanol + Nicotinamide adenine dinucleotide <=> Formaldehyde + H+ + Nicotinamide adenine dinucleotide - reduced | cytosol | 1.1.1.244 | WP_012851106.1 | -
Alcohol dehydrogenase (glycerol) | D-Glyceraldehyde + H+ + Nicotinamide adenine dinucleotide - reduced <=> Glycerol + Nicotinamide adenine dinucleotide | cytosol | 1.1.1.72 | WP_012851106.1 or WP_012855255.1 | -
Glycerol kinase | ATP + Glycerol => ADP + Glycerol 3-phosphate + H+ | cytosol | 2.7.1.30 | WP_012851581.1 | -
Alcohol dehydrogenase (butanol) | Nicotinamide adenine dinucleotide + Butanol <=> Butanal + H+ + Nicotinamide adenine dinucleotide - reduced | cytosol | 1.1.1, 1.1.1.- | WP_012851106.1 | -
Aldehyde dehydrogenase (butanal, NAD) | Butanal + H2O + Nicotinamide adenine dinucleotide => Butyrate (n-C4:0) + 2 H+ + Nicotinamide adenine dinucleotide - reduced | cytosol | - | WP_041440841.1 | -
Allantoate amidohydrolase | Allantoate + 2 H+ + 2 H2O => CO2 + 2 Ammonium + (-)-Ureidoglycolate | cytosol | 3.5.3.9 | WP_041439996.1 | -
L-arabinose isomerase | L-Arabinose <=> L-Ribulose | cytosol | 5.3.1.4 | - | -
L-ribulokinase (L-ribulose) | ATP + L-Ribulose => ADP + H+ + L-Ribulose 5-phosphate | cytosol | 2.7.1.16 | WP_012852905.1 | -
L-ribulose-phosphate 4-epimerase | L-Ribulose 5-phosphate <=> D-Xylulose 5-phosphate | cytosol | 5.1.3.4 | WP_012852233.1 | -
Arginine deiminase | L-Arginine + H2O => L-Citrulline + Ammonium | cytosol | 3.5.3.6 | WP_012850488.1 or WP_012854129.1 | -
6-phospho-beta-glucosidase | H2O + 6pgg c => D-Glucose 6-phosphate + D-Glucose | cytosol | - | WP_012854171.1 | -
3,5-cyclic-nucleotide phosphodiesterase | H2O + Cyclic diguanosine monophosphate => H+ + 5-Phosphoguanylyl(3->5)guanosine | cytosol | - | WP_012850881.1 or WP_012850882.1 or WP_012853874.1 or WP_012853881.1 or WP_012854022.1 or WP_083789753.1 | -
Deoxyribokinase | ATP + Deoxyribose => 2-Deoxy-D-ribose 5-phosphate + ADP + H+ | cytosol | 2.7.1.15 | WP_012851987.1 | -
Deoxyribose-phosphate aldolase | 2-Deoxy-D-ribose 5-phosphate => Acetaldehyde + Glyceraldehyde 3-phosphate | cytosol | 4.1.2.4 | WP_012851224.1 | -
D(-)-tartrate dehydratase | D-tartrate => H2O + Oxaloacetate | cytosol | 4.2.1.81 | WP_012851450.1 | -
Formyl-CoA Transferase | Formyl-CoA + Oxalate <=> Formate + Oxalyl-CoA | cytosol | 2.8.3.16 | WP_012851323.1 | -
Fructose-1-phosphate kinase | ATP + D-Fructose 1-phosphate => ADP + D-Fructose 1,6-bisphosphate + H+ | cytosol | 2.7.1.56 | WP_083789841.1 | -
Galactokinase | ATP + D-Galactose <=> ADP + Alpha-D-Galactose 1-phosphate + H+ | cytosol | 2.7.1.6 | WP_012854516.1 | -
Hexokinase (D-fructose:ATP) | ATP + D-Fructose => ADP + D-Fructose 6-phosphate + H+ | cytosol | 2.7.1.4 | WP_012854170.1 | -
Mannose-6-phosphate isomerase | D-Mannose 6-phosphate <=> D-Fructose 6-phosphate | cytosol | 5.3.1.8 | WP_041439588.1 | -
Ketoinositol reductase | Myo-Inositol + Nicotinamide adenine dinucleotide phosphate <=> H+ + Nicotinamide adenine dinucleotide phosphate - reduced + 2-Inosose | cytosol | - | - | -
B-galactosidase | H2O + Lactose => D-Galactose + D-Glucose | periplasm | 3.2.1.23 | - | -
Lactaldehyde dehydrogenase | H2O + L-Lactaldehyde + Nicotinamide adenine dinucleotide => 2 H+ + L-Lactate + Nicotinamide adenine dinucleotide - reduced | cytosol | 1.2.1.22 | WP_012850920.1 or WP_012855255.1 or WP_041440841.1 | -
Ring 1,2-phenylacetyl-CoA epoxidase (NADPH) | H+ + Nicotinamide adenine dinucleotide phosphate - reduced + O2 + Phenylacetyl-CoA => H2O + Nicotinamide adenine dinucleotide phosphate + Ring 1,2-epoxyphenylacetyl-CoA | cytosol | - | - | -
Ring 1,2-epoxyphenylacetyl-CoA isomerase (oxepin-CoA forming) | Ring 1,2-epoxyphenylacetyl-CoA <=> 2-oxepin-2(3H)-ylideneacetyl-CoA | cytosol | - | WP_012852721.1 | -
Oxepin-CoA hydrolase/ 3-oxo-5,6-dehydrosuberyl-CoA semialdehyde dehydrogenase (NADP+) | 2-oxepin-2(3H)-ylideneacetyl-CoA + 2 H2O + Nicotinamide adenine dinucleotide phosphate => 3-oxo-5,6-dehydrosuberyl-CoA + 2 H+ + Nicotinamide adenine dinucleotide phosphate - reduced | cytosol | - | WP_012853059.1 | -
3-oxo-5,6-dehydrosuberyl-CoA thiolase | 3-oxo-5,6-dehydrosuberyl-CoA + Coenzyme A => 2,3-dehydroadipyl-CoA + Acetyl-CoA | cytosol | 2.3.1.223 | WP_012851835.1 and WP_012852721.1 | -
2,3-dehydroadipyl-CoA hydratase | 2,3-dehydroadipyl-CoA + H2O <=> (3S)-3-Hydroxyadipyl-CoA | cytosol | 4.2.1.17 | WP_012855036.1 or WP_083789984.1 | -
3-hydroxyadipyl-CoA dehydrogenase (NAD+) | (3S)-3-Hydroxyadipyl-CoA + Nicotinamide adenine dinucleotide <=> H+ + Nicotinamide adenine dinucleotide - reduced + 3-Oxoadipyl-CoA | cytosol | 1.1.1.35 | - | -
Phosphoglycolate phosphatase | 2-Phosphoglycolate + H2O => Glycolate + Phosphate | cytosol | 3.1.3.18 | WP_012853505.1 or WP_041440545.1 | -
Glycolate oxidase | Glycolate + Ubiquinone-8 => Glyoxylate + Ubiquinol-8 | cytosol | - | WP_012850500.1 | -
Glycolate oxidase | Glycolate + Menaquinone 8 => Glyoxylate + Menaquinol 8 | cytosol | - | WP_012850500.1 | -
Glycolate oxidase | 2-Demethylmenaquinone 8 + Glycolate => 2-Demethylmenaquinol 8 + Glyoxylate | cytosol | - | WP_012850500.1 | -
Phosphomannomutase | D-Mannose 1-phosphate <=> D-Mannose 6-phosphate | cytosol | 5.4.2.8 | WP_012854376.1 or WP_012854493.1 or WP_041439588.1 or WP_083789914.1 | -
Mannose 6-phosphate phosphatase | H2O + D-Mannose 6-phosphate => D-Mannose + Phosphate | cytosol | - | WP_012852516.1 | -
Hexokinase (D-mannose:ATP) | ATP + D-Mannose => ADP + H+ + D-Mannose 6-phosphate | cytosol | 2.7.1.7 | - | -
Ribokinase | ATP + D-Ribose => ADP + H+ + Alpha-D-Ribose 5-phosphate | cytosol | 2.7.1.15 | WP_012851987.1 or WP_012854170.1 | -
Taurine dioxygenase | 2-Oxoglutarate + O2 + Taurine => Aminoacetaldehyde + CO2 + H+ + Sulfite + Succinate | cytosol | 1.14.11.17 | WP_012851738.1 | -
UDPglucose 4-epimerase | UDPglucose <=> UDPgalactose | cytosol | 5.1.3.2 | WP_012852176.1 or WP_012853092.1 or WP_012853118.1 or WP_012854023.1 or WP_012854515.1 or WP_012854758.1 | -
Xylose isomerase | D-Xylose <=> D-Xylulose | cytosol | 5.3.1.5 | - | -
Xylulokinase | ATP + D-Xylulose => ADP + H+ + D-Xylulose 5-phosphate | cytosol | 2.7.1.17 | WP_012852905.1 | -
Gamma-glutamyl-gamma aminobutyric acid dehydrogenase | Gamma-glutamyl-gamma-butyraldehyde + H2O + Nicotinamide adenine dinucleotide phosphate <=> Gamma-glutamyl-gamma aminobutyric acid + 2 H+ + Nicotinamide adenine dinucleotide phosphate - reduced | cytosol | 1.2.1.- | WP_012850920.1 | -
Gamma-glutamyl-gamma-aminobutyric acid hydrolase | Gamma-glutamyl-gamma aminobutyric acid + H2O => 4-Aminobutanoate + L-Glutamate | cytosol | 3.5.1.94 | - | -
Gamma glutamyl putrescine synthase | ATP + L-Glutamate + Putrescine => ADP + Gamma-glutamyl-putrescine + H+ + Phosphate | cytosol | 6.3.1.11 | - | -
Gamma glutamyl putrescine oxidase | Gamma-glutamyl-putrescine + H2O + O2 => Gamma-glutamyl-gamma-butyraldehyde + Hydrogen peroxide + Ammonium | cytosol | - | WP_012853234.1 or WP_012853714.1 | -

Subsystem: Alternate Carbon Metabolism